TRNA-queuosine biosynthesis in Rhodobacter aestuarii

Class: tRNA modification. Proteins placed by automatic annotation (unreviewed entries).

Member: preQ1 synthase (EC 1.7.1.13). Genes: queF (SAMN05421580_109212, A0A1N7PCB2)
  7-aminomethyl-7-carbaguanine + 2 NADP(+) = 7-cyano-7-carbaguanine + 2 NADPH + 3 H(+) [RHEA:13409]
Member: tRNA-guanosine(34) preQ1 transglycosylase (EC 2.4.2.29). Genes: tgt (SAMN05421580_10551, A0A1N7M1L3)
  7-aminomethyl-7-carbaguanine + guanosine(34) in tRNA = 7-aminomethyl-7-carbaguanosine(34) in tRNA + guanine [RHEA:24104]
Member: S-adenosylmethionine:tRNA ribosyltransferase-isomerase (EC 2.4.99.17). Genes: queA (SAMN05421580_101429, A0A1N7J772)
  7-aminomethyl-7-carbaguanosine(34) in tRNA + S-adenosyl-L-methionine = epoxyqueuosine(34) in tRNA + adenine + L-methionine + 2 H(+) [RHEA:32155]
